Transport in Streptococcus ferus DSM 20646
Subsystem of EMBL GEMs Streptococcus ferus DSM 20646, a genome-scale metabolic model of Streptococcus ferus DSM 20646. It holds 76 reactions and 72 genes.
The model file names no subsystems; reactions are grouped by the subsystem or pathway that their identifiers have in BiGG, VMH, KEGG or MetaCyc, so a group may be only a fragment of its pathway.

reaction | equation | compartment | EC | gene rule | PMID
2  hydroxymethyl phenol transport inout via proton symport | H+ [extracellular space] + 2 Hydroxymethyl phenol [extracellular space] ⇌ H+ [cytosol] + 2 Hydroxymethyl phenol [cytosol] | several | - | - | -
3  AMP transport inout via proton symport | 3'-AMP [extracellular space] + H+ [extracellular space] ⇌ H+ [cytosol] + 3'-AMP [cytosol] | several | - | - | -
3  CMP transport in via proton symport | 3'-cmp [extracellular space] + H+ [extracellular space] ⇌ H+ [cytosol] + 3'-cmp [cytosol] | several | - | - | -
Guanosine 3  phsophate transport inout via proton symport | 3'-GMP [extracellular space] + H+ [extracellular space] ⇌ H+ [cytosol] + 3'-GMP [cytosol] | several | - | - | -
3  UMP transport in via proton symport | 3'-UMP [extracellular space] + H+ [extracellular space] ⇌ H+ [cytosol] + 3'-UMP [cytosol] | several | - | - | -
L arabinitol transport via passive diffusion | L Arabinitol [extracellular space] ⇌ L Arabinitol [cytosol] | several | - | - | -
4 aminobenzoate extracellular to cytosol | 4-Aminobenzoate [extracellular space] ⇌ 4-Aminobenzoate [cytosol] | several | - | - | -
Agmatine/putrescine antiporter (periplasm) | Putrescine [cytosol] + Agmatine [periplasm] ⇌ Agmatine [cytosol] + Putrescine [periplasm] | several | - | WP_018029433.1 | -
L-alanine transport via ABC system | ATP [cytosol] + H2O [cytosol] + L-Alanine [extracellular space] → ADP [cytosol] + L-Alanine [cytosol] + H+ [cytosol] + Phosphate [cytosol] | several | - | DQL21_RS07355 [WP_018030314_1] and DQL21_RS07360 [WP_018030315_1] and DQL21_RS07365 [WP_018030316_1] and DQL21_RS07370 [WP_018030317_1] and DQL21_RS07375 [WP_018030318_1] | -
Arbutin transport via PEPPyr PTS | Phosphoenolpyruvate [cytosol] + Arbutin [extracellular space] → Arbutin 6-phosphate [cytosol] + Pyruvate [cytosol] | several | - | DQL21_RS03050 [WP_003064009_1] and ptsP [WP_018029457_1] and DQL21_RS05130 [WP_018029876_1] | -
Calcium efflux  via ABC system | ATP [cytosol] + Calcium [cytosol] + H2O [cytosol] → ADP [cytosol] + H+ [cytosol] + Phosphate [cytosol] + Calcium [extracellular space] | several | 3.6.3, 3.6.3.8 | DQL21_RS06590 [WP_018030164_1] | -
Cadmium transport out via ABC system | ATP [cytosol] + Cadmium [cytosol] + H2O [cytosol] → ADP [cytosol] + H+ [cytosol] + Phosphate [cytosol] + Cadmium [extracellular space] | several | 3.6.3.46 | DQL21_RS04940 [WP_018029837_1] | -
Cadminum transport out via antiport | Cadmium [cytosol] + H+ [extracellular space] + Potassium [extracellular space] → H+ [cytosol] + Potassium [cytosol] + Cadmium [extracellular space] | several | - | DQL21_RS00360 [WP_018031075_1] | -
Cellobiose transport via PEP:Pyr PTS | Phosphoenolpyruvate [cytosol] + Cellobiose [extracellular space] → Pyruvate [periplasm] + 6pgg c [cytosol] | several | - | DQL21_RS06970 [WP_018030240_1] | -
Choline transport via ABC system | ATP [cytosol] + H2O [cytosol] + Choline [extracellular space] → ADP [cytosol] + Choline [cytosol] + H+ [cytosol] + Phosphate [cytosol] | several | - | DQL21_RS04655 [WP_018029779_1] and DQL21_RS04660 [WP_018029780_1] and DQL21_RS04665 [WP_018029781_1] and DQL21_RS04670 [WP_018029782_1] | -
Choline sulfate transport in via ABC system | ATP [cytosol] + H2O [cytosol] + Choline sulfate [extracellular space] → ADP [cytosol] + H+ [cytosol] + Phosphate [cytosol] + Choline sulfate [cytosol] | several | - | DQL21_RS04655 [WP_018029779_1] and DQL21_RS04660 [WP_018029780_1] and DQL21_RS04665 [WP_018029781_1] and DQL21_RS04670 [WP_018029782_1] | -
COAt | CoA [extracellular space] ⇌ CoA [cytosol] | several | - | - | -
Copper export via ATPase | ATP [cytosol] + Cu2+ [cytosol] + H2O [cytosol] → ADP [cytosol] + H+ [cytosol] + Phosphate [cytosol] + Cu2+ [extracellular space] | several | 3.6.3.4 | DQL21_RS02090 [WP_018030945_1] | -
L cystine transport via ABC system | ATP [cytosol] + H2O [cytosol] + L-Cystathionine [extracellular space] → ADP [cytosol] + L-Cystathionine [cytosol] + H+ [cytosol] + Phosphate [cytosol] | several | - | - | -
D-alanine transport via proton symport | D-Alanine [extracellular space] + H+ [extracellular space] ⇌ D-Alanine [cytosol] + H+ [cytosol] | several | - | DQL21_RS03705 [WP_018029591_1] | -
Dodecanoate transport via proton symport | Dodecanoate (n-C12:0) [periplasm] + H+ [periplasm] → Dodecanoate (n-C12:0) [cytosol] + H+ [cytosol] | several | - | - | -
Dextrin transport in via proton symport | H+ [extracellular space] + Dextrin [extracellular space] → H+ [cytosol] + Dextrin [cytosol] | several | - | - | -
Dipeptide transport via ABC system  cgly | ATP [cytosol] + H2O [cytosol] + Cys-Gly [extracellular space] → ADP [cytosol] + Cys-Gly [cytosol] + H+ [cytosol] + Phosphate [cytosol] | several | - | DQL21_RS01485 [WP_018030758_1] and DQL21_RS01480 [WP_018030759_1] and DQL21_RS01475 [WP_018030760_1] and DQL21_RS01470 [WP_018030761_1] | -
D-serine transport via proton symport | H+ [extracellular space] + D-Serine [extracellular space] ⇌ H+ [cytosol] + D-Serine [cytosol] | several | - | DQL21_RS03705 [WP_018029591_1] | -
Iron (II) transport via ABC system | ATP [cytosol] + H2O [cytosol] + Fe2+ [extracellular space] → ADP [cytosol] + Fe2+ [cytosol] + H+ [cytosol] + Phosphate [cytosol] | several | - | feoB [WP_018029391_1] or hflX [WP_018029565_1] or obgE [WP_018030034_1] or (DQL21_RS02715 [WP_018029390_1] and era [WP_018030257_1]) | -
Ferric iron uptake, plasma membrane | Fe3+ [extracellular space] → Fe3+ [cytosol] | several | - | - | -
D-fructose transport via PEP:Pyr PTS | Phosphoenolpyruvate [cytosol] + D-Fructose [extracellular space] → D-Fructose 1-phosphate [cytosol] + Pyruvate [cytosol] | several | - | DQL21_RS05445 [WP_018029938_1] | -
D-glucose transport via PEP:Pyr PTS | Phosphoenolpyruvate [cytosol] + D-Glucose [extracellular space] → D-Glucose 6-phosphate [cytosol] + Pyruvate [cytosol] | several | - | DQL21_RS03050 [WP_003064009_1] and ptsP [WP_018029457_1] and WP_018030513.1 | -
L-glutamine transport via ABC system | ATP [cytosol] + H2O [cytosol] + L-Glutamine [extracellular space] → ADP [cytosol] + L-Glutamine [cytosol] + H+ [cytosol] + Phosphate [cytosol] | several | 3.6.3.21 | DQL21_RS03375 [WP_018029524_1] and DQL21_RS03380 [WP_018029525_1] and DQL21_RS03385 [WP_018029526_1] and DQL21_RS03390 [WP_018029527_1] | -
L-glutamate transport via ABC system | ATP [cytosol] + H2O [cytosol] + L-Glutamate [extracellular space] → ADP [cytosol] + L-Glutamate [cytosol] + H+ [cytosol] + Phosphate [cytosol] | several | 3.6.3.21 | DQL21_RS02710 [WP_018029389_1] and DQL21_RS01410 [WP_018030773_1] | -
Glycine betaine transport via ABC system | ATP [cytosol] + H2O [cytosol] + Glycine betaine [extracellular space] → ADP [cytosol] + Glycine betaine [cytosol] + H+ [cytosol] + Phosphate [cytosol] | several | - | (DQL21_RS04625 [WP_018029773_1] and WP_018029774.1) or (DQL21_RS04655 [WP_018029779_1] and DQL21_RS04660 [WP_018029780_1] and DQL21_RS04665 [WP_018029781_1] and DQL21_RS04670 [WP_018029782_1]) | -
Glycine betaine transport via proton symport, reversible | Glycine betaine [extracellular space] + H+ [extracellular space] ⇌ Glycine betaine [cytosol] + H+ [cytosol] | several | - | - | -
Hexadecanoate transport via proton symport | H+ [periplasm] + Hexadecanoate (n-C16:0) [periplasm] → H+ [cytosol] + Hexadecanoate (n-C16:0) [cytosol] | several | - | - | -
L histidine reversible transport via proton symport | H+ [extracellular space] + L-Histidine [extracellular space] ⇌ H+ [cytosol] + L-Histidine [cytosol] | several | - | DQL21_RS05190 [WP_018029887_1] | -
Ydroxyphenylacetate transport in via proton symporter | H+ [extracellular space] + 4-Hydroxyphenylacetate [extracellular space] ⇌ H+ [cytosol] + 4-Hydroxyphenylacetate [cytosol] | several | - | - | -
Hydroquinone transport inout via proton symport | H+ [extracellular space] + Hydroquinone [extracellular space] ⇌ H+ [cytosol] + Hydroquinone [cytosol] | several | - | - | -
L-isoleucine transport via ABC system | ATP [cytosol] + H2O [cytosol] + L-Isoleucine [extracellular space] → ADP [cytosol] + H+ [cytosol] + L-Isoleucine [cytosol] + Phosphate [cytosol] | several | - | DQL21_RS07355 [WP_018030314_1] and DQL21_RS07360 [WP_018030315_1] and DQL21_RS07365 [WP_018030316_1] and DQL21_RS07370 [WP_018030317_1] and DQL21_RS07375 [WP_018030318_1] | -
Lactose transport via PEP:Pyr PTS | Phosphoenolpyruvate [cytosol] + Lactose [extracellular space] → Pyruvate [cytosol] + Lactose-6-phosphate [cytosol] | several | - | DQL21_RS00480 [WP_018031050_1] and DQL21_RS00475 [WP_018031051_1] | -
L-leucine transport via ABC system | ATP [cytosol] + H2O [cytosol] + L-Leucine [extracellular space] → ADP [cytosol] + H+ [cytosol] + L-Leucine [cytosol] + Phosphate [cytosol] | several | - | DQL21_RS07355 [WP_018030314_1] and DQL21_RS07360 [WP_018030315_1] and DQL21_RS07365 [WP_018030316_1] and DQL21_RS07370 [WP_018030317_1] and DQL21_RS07375 [WP_018030318_1] | -
L-methionine transport via ABC system | ATP [cytosol] + H2O [cytosol] + L-Methionine [extracellular space] → ADP [cytosol] + H+ [cytosol] + L-Methionine [cytosol] + Phosphate [cytosol] | several | - | (DQL21_RS01855 [WP_018030990_1] and DQL21_RS01850 [WP_018030991_1] and DQL21_RS01840 [WP_018030993_1]) or (DQL21_RS05265 [WP_018029902_1] and DQL21_RS05270 [WP_018029903_1] and DQL21_RS05280 [WP_018029905_1] and DQL21_RS02190 [WP_018030926_1]) | -
L methionine S oxide transport via ABC system | ATP [cytosol] + H2O [cytosol] + L Methionine S oxide [extracellular space] → ADP [cytosol] + H+ [cytosol] + Phosphate [cytosol] + L Methionine S oxide [cytosol] | several | - | DQL21_RS05265 [WP_018029902_1] and DQL21_RS05270 [WP_018029903_1] and DQL21_RS05280 [WP_018029905_1] and DQL21_RS02190 [WP_018030926_1] | -
L methionine R oxide transport via ABC system | ATP [cytosol] + H2O [cytosol] + L methionine R oxide [extracellular space] → ADP [cytosol] + H+ [cytosol] + Phosphate [cytosol] + L methionine R oxide [cytosol] | several | - | DQL21_RS05265 [WP_018029902_1] and DQL21_RS05270 [WP_018029903_1] and DQL21_RS05280 [WP_018029905_1] and DQL21_RS02190 [WP_018030926_1] | -
Magnesium transport via ABC system | ATP [cytosol] + H2O [cytosol] + Magnesium [extracellular space] → ADP [cytosol] + H+ [cytosol] + Magnesium [cytosol] + Phosphate [cytosol] | several | 3.6.3.2 | DQL21_RS08160 [WP_018030692_1] | -
Manganese transport via ABC system | ATP [cytosol] + H2O [cytosol] + Mn2+ [extracellular space] → ADP [cytosol] + H+ [cytosol] + Mn2+ [cytosol] + Phosphate [cytosol] | several | 3.6.3.35 | DQL21_RS06370 [WP_018030119_1] | -
Mannitol transport via PEP:Pyr PTS | Phosphoenolpyruvate [cytosol] + D-Mannitol [extracellular space] → D-Mannitol 1-phosphate [cytosol] + Pyruvate [cytosol] | several | - | DQL21_RS03050 [WP_003064009_1] and ptsP [WP_018029457_1] and DQL21_RS04305 [WP_018029707_1] | -
Manganese transport in via proton symport | H+ [extracellular space] + Mn2+ [extracellular space] → H+ [cytosol] + Mn2+ [cytosol] | several | - | DQL21_RS06725 [WP_018030193_1] | -
Nitrite transport in via proton symport, reversible | H+ [extracellular space] + Nitrite [extracellular space] ⇌ H+ [cytosol] + Nitrite [cytosol] | several | - | DQL21_RS08650 [WP_018030593_1] | -
Nitrate transport in via proton symport | H+ [extracellular space] + Nitrate [extracellular space] → H+ [cytosol] + Nitrate [cytosol] | several | - | - | -
O-antigen unit (O5) translocase | H+ [periplasm] + Undecaprenyl diphosphate galactose-rhamnose-mannose-abequose-acetyl [cytosol] → H+ [cytosol] + Undecaprenyl diphosphate galactose-rhamnose-mannose-abequose-acetyl [periplasm] | several | - | - | -
O-antigen unit (O5) translocase | Undecaprenyl diphosphate galactose-rhamnose-mannose-abequose-acetyl [periplasm] → Undecaprenyl diphosphate galactose-rhamnose-mannose-abequose-acetyl [extracellular space] | several | - | - | -
Octadecanoate transport via proton symport | H+ [periplasm] + Octadecanoate (n-C18:0) [periplasm] → H+ [cytosol] + Octadecanoate (n-C18:0) [cytosol] | several | - | - | -
Octadecenoate transport via proton symport | H+ [periplasm] + Octadecenoate (n-C18:1) [periplasm] → H+ [cytosol] + Octadecenoate (n-C18:1) [cytosol] | several | - | - | -
Pdima translocase | Phthiocerol dimycocerosate A (Mtb) [cytosol] → Phthiocerol dimycocerosate A (Mtb) [extracellular space] | several | - | - | -
Phosphate transport via ABC system | ATP [cytosol] + H2O [cytosol] + Phosphate [extracellular space] → ADP [cytosol] + H+ [cytosol] + 2 Phosphate [cytosol] | several | 3.6.3.27 | pstB [WP_018030439_1] or (DQL21_RS09420 [WP_018030436_1] and pstC [WP_018030437_1] and pstA [WP_018030438_1] and pstB [WP_018030439_1]) or (DQL21_RS04425 [WP_018029732_1] and pstC [WP_018029733_1] and pstA [WP_018029734_1] and pstB [WP_018029735_1] and pstB [WP_018029736_1]) | -
L-proline transport via ABC system | ATP [cytosol] + H2O [cytosol] + L-Proline [extracellular space] → ADP [cytosol] + H+ [cytosol] + Phosphate [cytosol] + L-Proline [cytosol] | several | - | (DQL21_RS04625 [WP_018029773_1] and WP_018029774.1) or (DQL21_RS04655 [WP_018029779_1] and DQL21_RS04660 [WP_018029780_1] and DQL21_RS04665 [WP_018029781_1] and DQL21_RS04670 [WP_018029782_1]) | -
Raffinose transport in via proton symport | H+ [extracellular space] + Raffinose [extracellular space] → H+ [cytosol] + Raffinose [cytosol] | several | - | - | -
Riboflavin transport in via proton symport | H+ [extracellular space] + Riboflavin [extracellular space] → H+ [cytosol] + Riboflavin [cytosol] | several | - | DQL21_RS07530 [WP_018030349_1] | -
Salicin transport via PEP:Pyr PTS | Phosphoenolpyruvate [cytosol] + Salicin [extracellular space] → Pyruvate [cytosol] + Salicin 6-phosphate [cytosol] | several | - | DQL21_RS03050 [WP_003064009_1] and ptsP [WP_018029457_1] and DQL21_RS05130 [WP_018029876_1] | -
L serine reversible transport via proton symport | H+ [extracellular space] + L-Serine [extracellular space] ⇌ H+ [cytosol] + L-Serine [cytosol] | several | - | DQL21_RS03705 [WP_018029591_1] | -
SKMt2 | H+ [extracellular space] + Shikimate [extracellular space] ⇌ H+ [cytosol] + Shikimate [cytosol] | several | - | - | -
Spermidine transport via ABC system | ATP [cytosol] + H2O [cytosol] + Spermidine [extracellular space] → ADP [cytosol] + H+ [cytosol] + Phosphate [cytosol] + Spermidine [cytosol] | several | 3.6.3.31 | DQL21_RS05015 [WP_018029852_1] and DQL21_RS05020 [WP_018029853_1] and DQL21_RS05025 [WP_018029854_1] and DQL21_RS05030 [WP_018029855_1] | -
Sulfur diffusion | Sulfur [extracellular space] ⇌ Sulfur [cytosol] | several | - | none (spontaneous) | -
Sucrose transport via PEP:Pyr PTS | Phosphoenolpyruvate [cytosol] + Sucrose [extracellular space] → Pyruvate [cytosol] + Sucrose 6-phosphate [cytosol] | several | - | DQL21_RS03050 [WP_003064009_1] and ptsP [WP_018029457_1] and DQL21_RS08115 [WP_018030701_1] | -
Tartrate/succinate antiporter | Succinate [cytosol] + L-tartrate [extracellular space] ⇌ L-tartrate [cytosol] + Succinate [extracellular space] | several | - | - | -
Trehalose transport via PEP:Pyr PTS | Phosphoenolpyruvate [cytosol] + Trehalose [extracellular space] → Pyruvate [cytosol] + Alpha,alpha'-Trehalose 6-phosphate [cytosol] | several | 2.7.1.69 | DQL21_RS03050 [WP_003064009_1] and ptsP [WP_018029457_1] and DQL21_RS08115 [WP_018030701_1] | -
Tetradecanoate transport via proton symport | H+ [periplasm] + Tetradecanoate (n-C14:0) [periplasm] → H+ [cytosol] + Tetradecanoate (n-C14:0) [cytosol] | several | - | - | -
Uracil transport in via proton symport | H+ [extracellular space] + Uracil [extracellular space] → H+ [cytosol] + Uracil [cytosol] | several | - | DQL21_RS05550 [WP_040803831_1] | -
Urate permease | H+ [extracellular space] + Urate [extracellular space] ⇌ H+ [cytosol] + Urate [cytosol] | several | - | DQL21_RS04860 [WP_018029821_1] | -
L-valine transport via ABC system | ATP [cytosol] + H2O [cytosol] + L-Valine [extracellular space] → ADP [cytosol] + H+ [cytosol] + Phosphate [cytosol] + L-Valine [cytosol] | several | - | DQL21_RS07355 [WP_018030314_1] and DQL21_RS07360 [WP_018030315_1] and DQL21_RS07365 [WP_018030316_1] and DQL21_RS07370 [WP_018030317_1] and DQL21_RS07375 [WP_018030318_1] | -
Xanthine transport in via proton symport | H+ [extracellular space] + Xanthine [extracellular space] → H+ [cytosol] + Xanthine [cytosol] | several | - | DQL21_RS04860 [WP_018029821_1] | -
Cobalt transport via ABC system | ATP [cytosol] + H2O [cytosol] + Co2+ [extracellular space] → ADP [cytosol] + Co2+ [cytosol] + H+ [cytosol] + Phosphate [cytosol] | several | - | (DQL21_RS01875 [WP_018030986_1] and DQL21_RS01870 [WP_018030987_1]) or (DQL21_RS09465 [WP_018030426_1] and DQL21_RS09460 [WP_018030427_1] and DQL21_RS09455 [WP_018030428_1]) | -
Cobalt (Co+2) transport via diffusion (extracellular to cytoplasm) | Co2+ [cytosol] ⇌ Co2+ [extracellular space] | several | - | - | -
Formate transport in via proton symport | Formate [extracellular space] + H+ [extracellular space] → Formate [cytosol] + H+ [cytosol] | several | - | DQL21_RS08650 [WP_018030593_1] or DQL21_RS08275 [WP_018030669_1] | -
Formate transport out via proton antiport | Formate [cytosol] + H+ [extracellular space] → H+ [cytosol] + Formate [extracellular space] | several | - | DQL21_RS08650 [WP_018030593_1] | -
Zinc transport out via antiport | Zinc [cytosol] + H+ [extracellular space] + Potassium [extracellular space] → H+ [cytosol] + Potassium [cytosol] + Zinc [extracellular space] | several | - | DQL21_RS00360 [WP_018031075_1] | -
Zinc transport via ABC system | ATP [cytosol] + H2O [cytosol] + Zinc [extracellular space] → ADP [cytosol] + H+ [cytosol] + Phosphate [cytosol] + Zinc [cytosol] | several | 3.6.3.5 | DQL21_RS06370 [WP_018030119_1] | -

Genes: WP_018029433.1, DQL21_RS07355, DQL21_RS07360, DQL21_RS07365, DQL21_RS07370, DQL21_RS07375, DQL21_RS03050, ptsP, DQL21_RS05130, DQL21_RS06590, DQL21_RS04940, DQL21_RS00360, DQL21_RS06970, DQL21_RS04655, DQL21_RS04660, DQL21_RS04665, DQL21_RS04670, DQL21_RS01875, DQL21_RS01870, DQL21_RS09465, DQL21_RS09460, DQL21_RS09455, DQL21_RS02090, DQL21_RS03705, DQL21_RS01485, DQL21_RS01480, DQL21_RS01475, DQL21_RS01470, feoB, hflX, obgE, DQL21_RS02715, era, DQL21_RS08650, DQL21_RS08275, DQL21_RS05445, WP_018030513.1, DQL21_RS03375, DQL21_RS03380, DQL21_RS03385, DQL21_RS03390, DQL21_RS02710, DQL21_RS01410, DQL21_RS04625, WP_018029774.1, DQL21_RS05190, DQL21_RS00480, DQL21_RS00475, DQL21_RS01855, DQL21_RS01850, DQL21_RS01840, DQL21_RS05265, DQL21_RS05270, DQL21_RS05280, DQL21_RS02190, DQL21_RS08160, DQL21_RS06370, DQL21_RS04305, DQL21_RS06725, pstB, DQL21_RS09420, pstC, pstA, DQL21_RS04425, DQL21_RS07530, DQL21_RS05015, DQL21_RS05020, DQL21_RS05025, DQL21_RS05030, DQL21_RS08115, DQL21_RS05550, DQL21_RS04860